Chlorophyll a biosynthesis II

Organism: Chondrus crispus
Source: Plant Reactome R-CCR-1119605; GO: chlorophyll biosynthetic process (GO:0015995)

Inferred computationally, by protein orthology, from the curated rice pathway; names of forms and residue numbers follow that pathway's proteins.

Part of: Cofactor biosyntheses

Steps in order:

1. geranylgeranyl-chlorophyll a+NADPH->dihydrogeranylgeranyl-chlorophyll a+NADP+
Inputs: geranylgeranyl-chlorophyll a + NADPH
Outputs: dihydrogeranylgeranyl-chlorophyll a + NADP+
Location: plastid stroma
Enzyme or catalyst: CHC_T00009478001
Next: step 2

2. dihydrogeranylgeranyl-chlorophyll a+NADPH->tetrahydrogeranylgeranyl-chlorophyll a+NADP+
Inputs: dihydrogeranylgeranyl-chlorophyll a + NADPH
Outputs: tetrahydrogeranylgeranyl-chlorophyll a + NADP+
Location: plastid stroma
Enzyme or catalyst: CHC_T00009478001
Next: step 3

3. tetrahydrogeranylgeranyl-chlorophyll a+NADPH->chlorophyll a+NADP+
Inputs: tetrahydrogeranylgeranyl-chlorophyll a + NADPH
Outputs: chlorophyll a + NADP+
Location: plastid stroma
Enzyme or catalyst: CHC_T00009478001

Members (1): CHC_T00009478001